Pathway: Purine metabolism - Saccharothrix syringae
KEGG pathway ssyi00230
Organism: Saccharothrix syringae (Prokaryotes > Bacteria > Actinomycetota > Saccharothrix)
Derived from the reference map by orthology, which does not show that the pathway is active here.
Class: Metabolism > Nucleotide metabolism

[De novo purine biosynthesis, PRPP + glutamine => IMP (module M00048, complete in this genome)]
1. 5-Phospho-alpha-D-ribose 1-diphosphate + L-Glutamine => 5-Phosphoribosylamine. 5-Phosphoribosylamine + Diphosphate + L-Glutamate <=> L-Glutamine + 5-Phospho-alpha-D-ribose 1-diphosphate + H2O (R01072, EC 2.4.2.14). Catalysed by amidophosphoribosyltransferase: EKG83_45315.
2. 5-Phosphoribosylamine => 5'-Phosphoribosylglycinamide. ATP + 5-Phosphoribosylamine + Glycine <=> ADP + Orthophosphate + 5'-Phosphoribosylglycinamide (R04144, EC 6.3.4.13). Catalysed by phosphoribosylamine---glycine ligase: purD (EKG83_45560).
3. 5'-Phosphoribosylglycinamide => 5'-Phosphoribosyl-N-formylglycinamide. 10-Formyltetrahydrofolate + 5'-Phosphoribosylglycinamide <=> Tetrahydrofolate + 5'-Phosphoribosyl-N-formylglycinamide (R04325, EC 2.1.2.2). Catalysed by phosphoribosylglycinamide formyltransferase 1: EKG83_43415.
4. 5'-Phosphoribosyl-N-formylglycinamide => 2-(Formamido)-N1-(5'-phosphoribosyl)acetamidine. ATP + 5'-Phosphoribosyl-N-formylglycinamide + L-Glutamine + H2O <=> ADP + Orthophosphate + 2-(Formamido)-N1-(5'-phosphoribosyl)acetamidine + L-Glutamate (R04463, EC 6.3.5.3). Catalysed by phosphoribosylformylglycinamidine synthase subunit PurS: purS (EKG83_45420); phosphoribosylformylglycinamidine synthase subunit PurQ / glutaminase: purQ (EKG83_45415); phosphoribosylformylglycinamidine synthase subunit PurL: purL (EKG83_45410).
5. 2-(Formamido)-N1-(5'-phosphoribosyl)acetamidine => Aminoimidazole ribotide. ATP + 2-(Formamido)-N1-(5'-phosphoribosyl)acetamidine <=> ADP + Orthophosphate + Aminoimidazole ribotide (R04208, EC 6.3.3.1). Catalysed by phosphoribosylformylglycinamidine cyclo-ligase: EKG83_45310.
6. Aminoimidazole ribotide => 5-Carboxyamino-1-(5-phospho-D-ribosyl)imidazole. ATP + Aminoimidazole ribotide + HCO3- <=> ADP + Orthophosphate + 5-Carboxyamino-1-(5-phospho-D-ribosyl)imidazole (R07404, EC 6.3.4.18). Catalysed by 5-(carboxyamino)imidazole ribonucleotide synthase: EKG83_42565.
7. 5-Carboxyamino-1-(5-phospho-D-ribosyl)imidazole <=> 1-(5-Phospho-D-ribosyl)-5-amino-4-imidazolecarboxylate (R07405, EC 5.4.99.18). Catalysed by 5-(carboxyamino)imidazole ribonucleotide mutase: purE (EKG83_42560).
8. 1-(5-Phospho-D-ribosyl)-5-amino-4-imidazolecarboxylate <=> 1-(5'-Phosphoribosyl)-5-amino-4-(N-succinocarboxamide)-imidazole. ATP + 1-(5-Phospho-D-ribosyl)-5-amino-4-imidazolecarboxylate + L-Aspartate <=> ADP + Orthophosphate + 1-(5'-Phosphoribosyl)-5-amino-4-(N-succinocarboxamide)-imidazole (R04591, EC 6.3.2.6). Catalysed by phosphoribosylaminoimidazole-succinocarboxamide synthase: EKG83_26080, EKG83_45445.
9. 1-(5'-Phosphoribosyl)-5-amino-4-(N-succinocarboxamide)-imidazole <=> 1-(5'-Phosphoribosyl)-5-amino-4-imidazolecarboxamide. 1-(5'-Phosphoribosyl)-5-amino-4-(N-succinocarboxamide)-imidazole <=> Fumarate + 1-(5'-Phosphoribosyl)-5-amino-4-imidazolecarboxamide (R04559, EC 4.3.2.2). Catalysed by adenylosuccinate lyase: EKG83_45485.
10. 1-(5'-Phosphoribosyl)-5-amino-4-imidazolecarboxamide => 1-(5'-Phosphoribosyl)-5-formamido-4-imidazolecarboxamide. 10-Formyltetrahydrofolate + 1-(5'-Phosphoribosyl)-5-amino-4-imidazolecarboxamide <=> Tetrahydrofolate + 1-(5'-Phosphoribosyl)-5-formamido-4-imidazolecarboxamide (R04560, EC 2.1.2.3). Catalysed by phosphoribosylaminoimidazolecarboxamide formyltransferase / IMP cyclohydrolase: EKG83_43410.
11. 1-(5'-Phosphoribosyl)-5-formamido-4-imidazolecarboxamide <=> IMP. IMP + H2O <=> 1-(5'-Phosphoribosyl)-5-formamido-4-imidazolecarboxamide (R01127, EC 3.5.4.10). Catalysed by phosphoribosylaminoimidazolecarboxamide formyltransferase / IMP cyclohydrolase: EKG83_43410.

[Guanine ribonucleotide biosynthesis, IMP => GDP,GTP (module M00050, complete in this genome)]
1. IMP => Xanthosine 5'-phosphate. IMP + NAD+ + H2O <=> Xanthosine 5'-phosphate + NADH + H+ (R01130, EC 1.1.1.205). Catalysed by IMP dehydrogenase: EKG83_43560, guaB (EKG83_43565).
2. Xanthosine 5'-phosphate => GMP. ATP + Xanthosine 5'-phosphate + Ammonia <=> AMP + Diphosphate + GMP (R01230, EC 6.3.5.2). Catalysed by GMP synthase (glutamine-hydrolysing): EKG83_43545. Alternatively: ATP + Xanthosine 5'-phosphate + L-Glutamine + H2O <=> AMP + Diphosphate + GMP + L-Glutamate (R01231, EC 6.3.5.2). Catalysed by GMP synthase (glutamine-hydrolysing): EKG83_43545.
3. GMP <=> GDP. ATP + GMP <=> ADP + GDP (R00332, EC 2.7.4.8). Catalysed by guanylate kinase: EKG83_35900.
4. GDP <=> GTP. ATP + GDP <=> ADP + GTP (R00330, EC 2.7.4.6). Catalysed by nucleoside-diphosphate kinase: EKG83_06890.

[Adenine ribonucleotide biosynthesis, IMP => ADP,ATP (module M00049, complete in this genome)]
1. IMP => N6-(1,2-Dicarboxyethyl)-AMP. GTP + IMP + L-Aspartate <=> GDP + Orthophosphate + N6-(1,2-Dicarboxyethyl)-AMP (R01135, EC 6.3.4.4). Catalysed by adenylosuccinate synthase: EKG83_31850, EKG83_45620.
2. N6-(1,2-Dicarboxyethyl)-AMP => AMP. N6-(1,2-Dicarboxyethyl)-AMP <=> Fumarate + AMP (R01083, EC 4.3.2.2). Catalysed by adenylosuccinate lyase: EKG83_45485.
3. AMP <=> ADP. ATP + AMP <=> 2 ADP (R00127, EC 2.7.4.3). Catalysed by adenylate kinase: EKG83_43870.
4. ADP <=> ATP. ATP + NDP <=> ADP + Nucleoside triphosphate (R00331, EC 2.7.4.6). Catalysed by nucleoside-diphosphate kinase: EKG83_06890.

[Deoxyribonucleotide biosynthesis, ADP/GDP/CDP/UDP => dATP/dGTP/dCTP/dUTP (module M00053, partly present)]
1. ADP => dADP. dADP + Thioredoxin disulfide + H2O <=> Thioredoxin + ADP (R02017, EC 1.17.4.1). Catalysed by ribonucleoside-diphosphate reductase alpha chain: EKG83_08330.
2. dADP <=> dATP. ATP + dADP <=> ADP + dATP (R01137, EC 2.7.4.6). Catalysed by nucleoside-diphosphate kinase: EKG83_06890.
3. New starting compound: GDP => dGDP. dGDP + Thioredoxin disulfide + H2O <=> GDP + Thioredoxin (R02019, EC 1.17.4.1). Catalysed by ribonucleoside-diphosphate reductase alpha chain: EKG83_08330.
4. dGDP <=> dGTP. ATP + dGDP <=> ADP + dGTP (R01857, EC 2.7.4.6). Catalysed by nucleoside-diphosphate kinase: EKG83_06890.
5. New starting compound: CDP => dCDP. dCDP + Thioredoxin disulfide + H2O <=> Thioredoxin + CDP (R02024, EC 1.17.4.1). Catalysed by ribonucleoside-diphosphate reductase alpha chain: EKG83_08330.
6. dCDP => dCTP. ATP + dCDP <=> ADP + dCTP (R02326, EC 2.7.4.6). Catalysed by nucleoside-diphosphate kinase: EKG83_06890.
7. New starting compound: UDP => dUDP. dUDP + Thioredoxin disulfide + H2O <=> Thioredoxin + UDP (R02018, EC 1.17.4.1). Catalysed by ribonucleoside-diphosphate reductase alpha chain: EKG83_08330.
8. dUDP => dUTP. ATP + dUDP <=> ADP + dUTP (R02331, EC 2.7.4.6). Catalysed by nucleoside-diphosphate kinase: EKG83_06890.

[Adenine ribonucleotide degradation, AMP => Urate (module M00958, partly present)]
1. AMP => IMP. Reaction R00181. No gene is listed for this step.
2. IMP => Inosine. IMP + H2O <=> Inosine + Orthophosphate (R01126, EC 3.1.3.5). Catalysed by 5'-nucleotidase: EKG83_00795; 5'-nucleotidase: EKG83_02480; 5'/3'-nucleotidase: EKG83_24305.
3. From the substrate of step 1: AMP => Adenosine. AMP + H2O <=> Adenosine + Orthophosphate (R00183, EC 3.1.3.5). Catalysed by 5'-nucleotidase: EKG83_00795; 5'-nucleotidase: EKG83_02480; 5'/3'-nucleotidase: EKG83_24305.
4. Adenosine => Inosine. Adenosine + H2O <=> Inosine + Ammonia (R01560, EC 3.5.4.4). Catalysed by adenosine deaminase: EKG83_30480, EKG83_43005; purine-nucleoside/S-methyl-5'-thioadenosine phosphorylase / adenosine deaminase: pgeF (EKG83_38730).
5. Inosine <=> Hypoxanthine. Inosine + Orthophosphate <=> Hypoxanthine + alpha-D-Ribose 1-phosphate (R01863, EC 2.4.2.1). Catalysed by purine-nucleoside phosphorylase: EKG83_42820; purine-nucleoside/S-methyl-5'-thioadenosine phosphorylase / adenosine deaminase: pgeF.
6. Hypoxanthine => Xanthine. Reaction R01768 or R01769. No gene is listed for this step.
7. Xanthine => Urate. Reaction R02103 or R02107. No gene is listed for this step.

[Purine degradation, xanthine => urea (module M00546, partly present)]
1. Xanthine => Urate. Reaction R02103 or R02107. No gene is listed for this step.
2. Urate => 5-Hydroxyisourate. Urate + Oxygen + H2O <=> 5-Hydroxyisourate + Hydrogen peroxide (R02106, EC 1.7.3.3). Catalysed by urate oxidase: pucL (EKG83_39890).
3. 5-Hydroxyisourate => 5-Hydroxy-2-oxo-4-ureido-2,5-dihydro-1H-imidazole-5-carboxylate. Reaction R06601. No gene is listed for this step.
4. 5-Hydroxy-2-oxo-4-ureido-2,5-dihydro-1H-imidazole-5-carboxylate => (S)-Allantoin. Reaction R06604. No gene is listed for this step.
5. (S)-Allantoin <=> Allantoate. (S)-Allantoin + H2O <=> Allantoate (R02425, EC 3.5.2.5). Catalysed by allantoinase: allB (EKG83_39880).
6. Allantoate <=> Urea. Allantoate + H2O <=> (S)-Ureidoglycolate + Urea (R02422, EC 3.5.3.4). Catalysed by allantoicase: EKG83_39875.

[Guanine ribonucleotide degradation, GMP => Urate (module M00959, partly present)]
1. GMP => Guanosine. GMP + H2O <=> Guanosine + Orthophosphate (R01227, EC 3.1.3.5). Catalysed by 5'-nucleotidase: EKG83_00795; 5'-nucleotidase: EKG83_02480; 5'/3'-nucleotidase: EKG83_24305.
2. Guanosine <=> Guanine. Guanosine + Orthophosphate <=> Guanine + alpha-D-Ribose 1-phosphate (R02147, EC 2.4.2.1). Catalysed by purine-nucleoside phosphorylase: EKG83_42820; purine-nucleoside/S-methyl-5'-thioadenosine phosphorylase / adenosine deaminase: pgeF.
3. Guanine => Xanthine. Guanine + H2O <=> Xanthine + Ammonia (R01676, EC 3.5.4.3). Catalysed by guanine deaminase: EKG83_35145.
4. Xanthine => Urate. Reaction R02103 or R02107. No gene is listed for this step.

[Further reactions]
- D-Ribose 5-phosphate => 5-Phospho-alpha-D-ribose 1-diphosphate. ATP + D-Ribose 5-phosphate <=> AMP + 5-Phospho-alpha-D-ribose 1-diphosphate (R01049, EC 2.7.6.1). Catalysed by ribose-phosphate pyrophosphokinase: EKG83_03460.
- 1-(5'-Phosphoribosyl)-5-amino-4-imidazolecarboxamide <=> 5-Amino-4-imidazolecarboxyamide. 1-(5'-Phosphoribosyl)-5-amino-4-imidazolecarboxamide + Diphosphate <=> 5-Amino-4-imidazolecarboxyamide + 5-Phospho-alpha-D-ribose 1-diphosphate (R04378, EC 2.4.2.7). Catalysed by adenine phosphoribosyltransferase: EKG83_11155.
- Hypoxanthine => IMP. IMP + Diphosphate <=> Hypoxanthine + 5-Phospho-alpha-D-ribose 1-diphosphate (R01132, EC 2.4.2.8). Catalysed by hypoxanthine phosphoribosyltransferase: hpt (EKG83_01635).
- Adenine <=> Deoxyadenosine. Deoxyadenosine + Orthophosphate <=> Adenine + 2-Deoxy-D-ribose 1-phosphate (R02557, EC 2.4.2.1). Catalysed by purine-nucleoside phosphorylase: EKG83_42820.
- dAMP <=> dADP. ATP + dAMP <=> ADP + dADP (R01547, EC 2.7.4.3). Catalysed by adenylate kinase: EKG83_43870.
- dAMP <=> Deoxyadenosine. dAMP + H2O <=> Deoxyadenosine + Orthophosphate (R02088, EC 3.1.3.5). Catalysed by 5'-nucleotidase: EKG83_00795; 5'-nucleotidase: EKG83_02480; 5'/3'-nucleotidase: EKG83_24305.
- Deoxyadenosine => Deoxyinosine. Deoxyadenosine + H2O <=> Deoxyinosine + Ammonia (R02556, EC 3.5.4.4). Catalysed by adenosine deaminase: EKG83_30480, EKG83_43005.
- Deoxyinosine <=> Hypoxanthine. Deoxyinosine + Orthophosphate <=> Hypoxanthine + 2-Deoxy-D-ribose 1-phosphate (R02748, EC 2.4.2.1). Catalysed by purine-nucleoside phosphorylase: EKG83_42820.
- AMP <=> Adenine. AMP + Diphosphate <=> Adenine + 5-Phospho-alpha-D-ribose 1-diphosphate (R00190, EC 2.4.2.7). Catalysed by adenine phosphoribosyltransferase: EKG83_11155.
- Adenosine <=> Adenine. Adenosine + Orthophosphate <=> Adenine + alpha-D-Ribose 1-phosphate (R01561, EC 2.4.2.1). Catalysed by purine-nucleoside phosphorylase: EKG83_42820; purine-nucleoside/S-methyl-5'-thioadenosine phosphorylase / adenosine deaminase: pgeF.
- Xanthine => Xanthosine 5'-phosphate. Xanthosine 5'-phosphate + Diphosphate <=> Xanthine + 5-Phospho-alpha-D-ribose 1-diphosphate (R02142, EC 2.4.2.8). Catalysed by hypoxanthine phosphoribosyltransferase: hpt.
- Xanthosine 5'-phosphate => Xanthosine. Xanthosine 5'-phosphate + H2O <=> Xanthosine + Orthophosphate (R02719, EC 3.1.3.5). Catalysed by 5'-nucleotidase: EKG83_00795; 5'-nucleotidase: EKG83_02480; 5'/3'-nucleotidase: EKG83_24305.
- Xanthosine <=> Xanthine. Xanthosine + Orthophosphate <=> Xanthine + alpha-D-Ribose 1-phosphate (R02297, EC 2.4.2.1). Catalysed by purine-nucleoside phosphorylase: EKG83_42820.
- Urea => HCO3- + Ammonia. Urea + 2 H2O <=> HCO3- + 2 Ammonia (R13420, EC 3.5.1.5). Catalysed by urease subunit alpha: EKG83_02640; urease subunit beta: EKG83_02635; urease subunit gamma: EKG83_02630.
- ADP => P1,P4-Bis(5'-adenosyl)tetraphosphate. ADP + ATP <=> Orthophosphate + P1,P4-Bis(5'-adenosyl)tetraphosphate (R00126, EC 2.7.7.53). Catalysed by ATP adenylyltransferase: EKG83_34965.
- ATP => 3',5'-Cyclic AMP. ATP <=> 3',5'-Cyclic AMP + Diphosphate (R00089, EC 4.6.1.1). Catalysed by adenylate cyclase: EKG83_05935; adenylate cyclase, class 2: EKG83_09825, cyaB (EKG83_26090), cyaB (EKG83_39695).
- 3',5'-Cyclic AMP => AMP. 3',5'-Cyclic AMP + H2O <=> AMP (R00191, EC 3.1.4.53). Catalysed by 3',5'-cyclic-AMP phosphodiesterase: EKG83_23585.
- GMP => IMP. IMP + Ammonia + NADP+ <=> GMP + NADPH + H+ (R01134, EC 1.7.1.7). Catalysed by GMP reductase: EKG83_03795.
- Guanine => GMP. GMP + Diphosphate <=> Guanine + 5-Phospho-alpha-D-ribose 1-diphosphate (R01229, EC 2.4.2.8). Catalysed by hypoxanthine phosphoribosyltransferase: hpt.
- dGTP => dGMP. dGTP + H2O <=> dGMP + Diphosphate (R01855, EC 3.6.1.-). Catalysed by XTP/dITP diphosphohydrolase: rdgB (EKG83_05985).
- dGMP <=> Deoxyguanosine. dGMP + H2O <=> Deoxyguanosine + Orthophosphate (R01968, EC 3.1.3.5). Catalysed by 5'-nucleotidase: EKG83_00795; 5'-nucleotidase: EKG83_02480; 5'/3'-nucleotidase: EKG83_24305.
- dGMP <=> dGDP. ATP + dGMP <=> ADP + dGDP (R02090, EC 2.7.4.8). Catalysed by guanylate kinase: EKG83_35900.
- N6-Succino-2-amino-2'-deoxyadenylate => dZMP. N6-Succino-2-amino-2'-deoxyadenylate <=> dZMP + Fumarate (R12851, EC 4.3.2.2). Catalysed by adenylosuccinate lyase: EKG83_45485.
- dZMP => dZDP. dZMP + ATP <=> dZDP + ADP (R12852, EC 2.7.4.8). Catalysed by guanylate kinase: EKG83_35900.
- dZDP => dZTP. dZDP + ATP <=> dZTP + ADP (R12853, EC 2.7.4.6). Catalysed by nucleoside-diphosphate kinase: EKG83_06890.
- Deoxyguanosine <=> Guanine. Deoxyguanosine + Orthophosphate <=> Guanine + 2-Deoxy-D-ribose 1-phosphate (R01969, EC 2.4.2.1). Catalysed by purine-nucleoside phosphorylase: EKG83_42820.
- dGTP => Deoxyguanosine. dGTP + H2O <=> Deoxyguanosine + Triphosphate (R01856, EC 3.1.5.1). Catalysed by dGTPase: EKG83_07385, dgt (EKG83_35455).
- GTP => Guanosine 3'-diphosphate 5'-triphosphate. ATP + GTP <=> AMP + Guanosine 3'-diphosphate 5'-triphosphate (R00429, EC 2.7.6.5). Catalysed by GTP diphosphokinase / guanosine-3',5'-bis(diphosphate) 3'-diphosphatase: EKG83_11160; GTP pyrophosphokinase: EKG83_33795.
- Guanosine 3'-diphosphate 5'-triphosphate <=> Guanosine 3',5'-bis(diphosphate). Guanosine 3'-diphosphate 5'-triphosphate + H2O <=> Guanosine 3',5'-bis(diphosphate) + Orthophosphate (R03409, EC 3.6.1.11, 3.6.1.40). Catalysed by exopolyphosphatase / guanosine-5'-triphosphate,3'-diphosphate pyrophosphatase: EKG83_03575, EKG83_18390, EKG83_44715.
- Guanosine 3',5'-bis(diphosphate) <=> GDP. Guanosine 3',5'-bis(diphosphate) + H2O <=> GDP + Diphosphate (R00336, EC 3.1.7.2). Catalysed by GTP diphosphokinase / guanosine-3',5'-bis(diphosphate) 3'-diphosphatase: EKG83_11160.
- GTP => 3',5'-Cyclic GMP. GTP <=> 3',5'-Cyclic GMP + Diphosphate (R00434, EC 4.6.1.1). Catalysed by adenylate cyclase: EKG83_05935; adenylate cyclase, class 2: EKG83_09825, cyaB.
- ITP => IDP. ITP + H2O <=> IDP + Orthophosphate (R00719, EC 3.6.1.73). Catalysed by inosine/xanthosine triphosphatase: EKG83_44195.
- IDP <=> ITP. ATP + IDP <=> ADP + ITP (R00722, EC 2.7.4.6). Catalysed by nucleoside-diphosphate kinase: EKG83_06890.
- ITP => IMP. ITP + H2O <=> IMP + Diphosphate (R00720, EC 3.6.1.66). Catalysed by XTP/dITP diphosphohydrolase: rdgB.
- XTP => Xanthosine 5'-phosphate. XTP + H2O <=> Xanthosine 5'-phosphate + Diphosphate (R02720, EC 3.6.1.66). Catalysed by XTP/dITP diphosphohydrolase: rdgB.
- dIDP <=> dITP. ATP + dIDP <=> ADP + dITP (R03530, EC 2.7.4.6). Catalysed by nucleoside-diphosphate kinase: EKG83_06890.
- dITP => 2'-Deoxyinosine 5'-phosphate. dITP + H2O <=> 2'-Deoxyinosine 5'-phosphate + Diphosphate (R03531, EC 3.6.1.66). Catalysed by XTP/dITP diphosphohydrolase: rdgB.
- 2',3'-Cyclic AMP => 3'-AMP. 2',3'-Cyclic AMP + H2O <=> 3'-AMP (R03537, EC 3.1.4.16). Catalysed by 2',3'-cyclic-nucleotide 2'-phosphodiesterase / 3'-nucleotidase: EKG83_11355.
- 3'-AMP => Adenosine. 3'-AMP + H2O <=> Adenosine + Orthophosphate (R01562, EC 3.1.3.6). Catalysed by 2',3'-cyclic-nucleotide 2'-phosphodiesterase / 3'-nucleotidase: EKG83_11355; 5'/3'-nucleotidase: EKG83_24305.
- 2',3'-Cyclic GMP => Guanosine 3'-phosphate. 2',3'-Cyclic GMP + H2O <=> Guanosine 3'-phosphate (R05135, EC 3.1.4.16). Catalysed by 2',3'-cyclic-nucleotide 2'-phosphodiesterase / 3'-nucleotidase: EKG83_11355.
- Guanosine 3'-phosphate => Guanosine. Guanosine 3'-phosphate + H2O <=> Guanosine + Orthophosphate (R02148, EC 3.1.3.6). Catalysed by 2',3'-cyclic-nucleotide 2'-phosphodiesterase / 3'-nucleotidase: EKG83_11355; 5'/3'-nucleotidase: EKG83_24305.
- Sulfate => Adenylyl sulfate. ATP + Sulfate <=> Diphosphate + Adenylyl sulfate (R00529, EC 2.7.7.4). Catalysed by sulfate adenylyltransferase subunit 1: EKG83_07185, EKG83_17835; sulfate adenylyltransferase subunit 2: cysD (EKG83_07190), EKG83_17830.
- Adenylyl sulfate => 3'-Phosphoadenylyl sulfate. ATP + Adenylyl sulfate <=> ADP + 3'-Phosphoadenylyl sulfate (R00509, EC 2.7.1.25). Catalysed by adenylylsulfate kinase: cysC (EKG83_17825), cysC (EKG83_28320).
- Adenylyl sulfate => P1,P4-Bis(5'-adenosyl)tetraphosphate. Adenylyl sulfate + ATP <=> Sulfate + P1,P4-Bis(5'-adenosyl)tetraphosphate (R01618, EC 2.7.7.53). Catalysed by ATP adenylyltransferase: EKG83_34965.

[Compounds on the reference map, across all species]
ATP; ADP; CO2; Ammonia; AMP; GDP; Glycine; DNA; GTP; RNA; Glyoxylate; 3'-Phosphoadenylyl sulfate; Adenosine 3',5'-bisphosphate; Sulfate; L-Glutamine; ITP; Urea; IDP; D-Ribose 5-phosphate; 5-Phospho-alpha-D-ribose 1-diphosphate; IMP; dATP; GMP; Adenine; Carbamoyl phosphate; dADP; Oxalate; Adenosine; Adenylyl sulfate; Guanine; Hypoxanthine; dGTP; HCO3-; Inosine; ADP-ribose; Deoxyguanosine; dAMP; dGDP; dGMP; Urate; Xanthine; Guanosine; Allantoate; Deoxyadenosine; 3',5'-Cyclic AMP; (S)-Ureidoglycolate; alpha-D-Ribose 1-phosphate; Xanthosine 5'-phosphate; XTP; Oxalureate; 3',5'-Cyclic GMP; Guanosine 3',5'-bis(diphosphate); P1,P4-Bis(5'-adenosyl)tetraphosphate; P1,P4-Bis(5'-guanosyl) tetraphosphate; dIDP; dITP; 3'-AMP; Oxamate; Xanthosine; (S)-Ureidoglycine; (R)(-)-Allantoin; (S)-Allantoin; 2',3'-Cyclic AMP; N-Formiminoglycine; 5-Phosphoribosylamine; Aminoimidazole ribotide; Adenosine tetraphosphate; Inosine 5'-tetraphosphate; N6-(1,2-Dicarboxyethyl)-AMP; 5'-Phosphoribosylglycinamide; 5-Amino-4-imidazolecarboxyamide; 5'-Phosphoribosyl-N-formylglycinamide; P1,P4-Bis(5'-xanthosyl) tetraphosphate; Guanosine 3'-diphosphate 5'-triphosphate; 2-(Formamido)-N1-(5'-phosphoribosyl)acetamidine; 1-(5'-Phosphoribosyl)-5-amino-4-imidazolecarboxamide; 1-(5'-Phosphoribosyl)-5-formamido-4-imidazolecarboxamide; 1-(5-Phospho-D-ribosyl)-5-amino-4-imidazolecarboxylate; 1-(5'-Phosphoribosyl)-5-amino-4-(N-succinocarboxamide)-imidazole; 5-Aminoimidazole; Deoxyinosine; Urate-3-ribonucleoside; 5-Ureido-4-imidazole carboxylate; 5-Amino-4-imidazole carboxylate; Acetyl adenylate; Guanosine 3'-phosphate; 2',3'-Cyclic GMP; Imidazolone; 2'-Deoxyinosine 5'-phosphate; P1,P3-Bis(5'-adenosyl) triphosphate; 5'-Benzoylphosphoadenosine; 5'-Butyrylphosphoinosine; 5-Hydroxyisourate; 5-Hydroxy-2-oxo-4-ureido-2,5-dihydro-1H-imidazole-5-carboxylate; 5-Carboxyamino-1-(5-phospho-D-ribosyl)imidazole; N6-Succino-2-amino-2'-deoxyadenylate; dZMP; dZDP; dZTP; 8-Hydroxyadenine; 2,8-Dihydroxyadenine

[Modules complete in this genome]
- De novo purine biosynthesis, PRPP + glutamine => IMP (M00048)
- Adenine ribonucleotide biosynthesis, IMP => ADP,ATP (M00049)
- Guanine ribonucleotide biosynthesis, IMP => GDP,GTP (M00050)
- PRPP biosynthesis, ribose-5P => PRPP (M00005)

[Related pathways]
- Pentose phosphate pathway; Arginine biosynthesis; Alanine, aspartate and glutamate metabolism; Glycine, serine and threonine metabolism; Histidine metabolism; Glyoxylate and dicarboxylate metabolism; Thiamine metabolism; Riboflavin metabolism; Folate biosynthesis
